Cell cycle organisation > organelle division > mitochondrion and peroxisome division > division factor (PMD)
Spirodela polyrhiza, MapMan bin assignment (PLAZA 5.0)

Identifier: 13.6.2.3
Parent bin: Cell cycle organisation > organelle division > mitochondrion and peroxisome division

Genes assigned to this bin (2):
- Spipo19G0037300
- Spipo18G0033700
